N-acetylmuramate degradation in Hymenobacter chitinivorans DSM 11115

Class: Amino-sugar metabolism. Proteins placed by automatic annotation (unreviewed entries).

Member: N-acetylmuramic acid 6-phosphate etherase (EC 4.2.1.126). Genes: murQ (CLV45_4458, A0A2M9ASR9)
  N-acetyl-D-muramate 6-phosphate + H2O = N-acetyl-D-glucosamine 6-phosphate + (R)-lactate [RHEA:26410]
